Starch and sucrose metabolism in Acyrthosiphon pisum
Subsystem of Path2Models BMID000000140327, a genome-scale metabolic model of Acyrthosiphon pisum. It holds 19 reactions and 32 genes.
The model assigns no subsystems; reactions are grouped by the KEGG pathway of their KEGG reaction, so a group may be only a fragment of its pathway. Arrows are two-way because the pipeline did not curate directions.

- beta-D-fructofuranose 6-phosphate(2-) <=> alpha-D-glucose 6-phosphate(2-) in the intracellular. alpha-D-Glucose 6-phosphate ketol-isomerase (EC 5.3.1.9), encoded by Pgi.
- alpha-D-glucose 6-phosphate(2-) <=> alpha-D-glucose 1-phosphate(2-) in the intracellular. alpha-D-Glucose 1-phosphate 1,6-phosphomutase (EC 5.4.2.10, 5.4.2.2, 5.4.2.5, 5.4.2.6, 5.4.2.8), encoded by Pgm1 or Pgm2a.
- H(+) + diphosphate(3-) + UDP-D-glucose(2-) <=> H(+) + UTP (3-) + alpha-D-glucose 1-phosphate(2-) in the intracellular. UTP:alpha-D-glucose-1-phosphate uridylyltransferase (EC 2.7.7.9), encoded by UGP or LOC100166544.
- linear maltodextrin + alpha-D-glucose 1-phosphate(2-) <=> starch + phosphate in the intracellular. 1,4-alpha-D-Glucan:orthophosphate alpha-D-glucosyltransferase (EC 2.4.1.1), encoded by Glyp.
- linear maltodextrin + alpha-D-glucose <=> starch + H2O in the intracellular. Dextrin 6-alpha-D-glucanohydrolase (EC 3.2.1.33), encoded by LOC100159564.
- linear maltodextrin <=> starch in the intracellular. 1,4-alpha-D-Glucan:1,4-alpha-D-glucan 6-alpha-D-(1,4-alpha-D-glucano)-transferase (EC 2.4.1.18), encoded by LOC100163830.
- H(+) + alpha-D-glucose 6-phosphate(2-) + ADP <=> ATP + alpha-D-glucose in the intracellular. ATP:alpha-D-glucose 6-phosphotransferase (EC 2.7.1.1, 2.7.1.2), encoded by LOC100161919 or Hex-A.
- sucrose + H2O <=> beta-D-fructofuranose + alpha-D-glucose in the intracellular. sucrose alpha-glucohydrolase (EC 3.2.1.20, 3.2.1.21, 3.2.1.22, 3.2.1.26, 3.2.1.48), encoded by LOC100159394 or LOC100160797.
- maltose + H2O <=> 2 alpha-D-glucose in the intracellular. maltose glucohydrolase (EC 3.2.1.20), encoded by LOC100159394 or LOC100160797 or LOC100159564.
- H2O + alpha-D-glucose 6-phosphate(2-) <=> phosphate + alpha-D-glucose in the intracellular. alpha-D-Glucose 6-phosphate phosphohydrolase (EC 3.1.3.9), encoded by LOC100161919 or Hex-A.
- H(+) + ADP + beta-D-fructofuranose 6-phosphate(2-) <=> beta-D-fructofuranose + ATP in the intracellular. ATP:D-fructose 6-phosphotransferase (EC 2.7.1.1, 2.7.1.4), encoded by LOC100161919 or Hex-A.
- H(+) + UDP + alpha,alpha-trehalose 6-phosphate(2-) <=> alpha-D-glucose 6-phosphate(2-) + UDP-D-glucose(2-) in the intracellular. UDPglucose:D-glucose-6-phosphate 1-alpha-D-glucosyltransferase (EC 2.4.1.15), encoded by LOC100158991 or LOC100165203 or LOC100166104.
- H2O + UDP-D-glucose(2-) + 2 NAD(+) <=> 3 H(+) + 2 NADH(2-) + UDP-alpha-D-glucuronate(3-) in the intracellular. UDP-glucose:NAD+ 6-oxidoreductase (EC 1.1.1.22), encoded by sgl.
- acceptor beta-D-glucuronoside + UDP <=> a primary alcohol + UDP-alpha-D-glucuronate(3-) in the intracellular. UDPglucuronate beta-D-glucuronosyltransferase (acceptor-unspecific) (EC 2.4.1.17), encoded by LOC100160142 or LOC100160202 or LOC100160324 or LOC100160380 or LOC100160783 or LOC100161224 or LOC100161787 or LOC100163870 or LOC100164169 or LOC100166729 or LOC100169323 or LOC100169551.
- acceptor beta-D-glucuronoside + H2O <=> D-glucopyranuronate + a primary alcohol in the intracellular. beta-D-glucuronoside glucuronosohydrolase (EC 3.2.1.31), encoded by LOC100165307 or LOC100168343.
- UDP + linear maltodextrin <=> UDP-D-glucose(2-) + linear maltodextrin in the intracellular. UDP-glucose:glycogen 4-alpha-D-glucosyltransferase (EC 2.4.1.11), encoded by GlyS.
- maltose <=> D-glucopyranose + linear maltodextrin in the intracellular. 1,4-alpha-D-Glucan:1,4-alpha-D-glucan 4-alpha-D-glycosyltransferase (EC 2.4.1.25), encoded by LOC100159564 or LOC100159394 or LOC100160797.
- alpha,alpha-trehalose + H2O <=> 2 D-glucopyranose in the intracellular. alpha,alpha-trehalose glucohydrolase (EC 3.2.1.28), encoded by LOC100162689.
- H2O + alpha,alpha-trehalose 6-phosphate(2-) <=> alpha,alpha-trehalose + phosphate in the intracellular. Trehalose-6-phosphate phosphohydrolase (EC 3.1.3.12), encoded by LOC100158991 or LOC100165203 or LOC100166104.